Acetyl-CoA biosynthesis in Rickettsia australis str. Cutlack

Class: Metabolic intermediate biosynthesis. Proteins placed by automatic annotation (unreviewed entries).

Sub-pathway: acetyl-CoA from acetate
Step 1 of 2: acetate kinase (EC 2.7.2.1). Genes: ackA (MC5_00035, H8K9X0)
  acetate + ATP = acetyl phosphate + ADP [RHEA:11352]
